# Lipid metabolism > phytosterol biosynthesis > phytosterol C4-demethylation complex > methylsterol monooxygenase component SMO1

Organism: Solanum tuberosum
Source: MapMan bin assignment (PLAZA 5.0)

Genes assigned to this bin (2):
- LOC102605717 (methylsterol monooxygenase 1-1)
- LOC102606141 (methylsterol monooxygenase 1-1-like)

Identifier: 5.5.2.1
Parent bin: Lipid metabolism > phytosterol biosynthesis > phytosterol C4-demethylation complex
